# Opioid Pain relief Pathway (PW128665)

Organism: Homo sapiens
Category: Physiological

## Description
Naturally occurring Endogenous compounds in mammals that naturally act like morphine in the opioid pathway include endorphins, enkephalins, and dynorphins. They are often referred to as endogenous opioids. They bind and activate opioid receptors mimicking the effects of opioid drugs like morphine. Endorphins are a group of endogenous opioid peptides that include beta-endorphin, alpha-endorphin, and gamma-endorphin. They are produced primarily in the pituitary gland and the hypothalamus in response to stress and pain. Endorphins bind to mu-opioid receptors and provide pain relief and a sense of well-being. They are sometimes referred to as "natural painkillers. Enkephalins are a class of endogenous opioid peptides that include met-enkephalin and leu-enkephalin. They are distributed widely in the central nervous system and peripheral tissues. Enkephalins bind to both delta-opioid and mu-opioid receptors and play a role in pain modulation, mood regulation, and other physiological functions. Dynorphins are another group of endogenous opioid peptides, with dynorphin A and dynorphin B being the most well-known. They primarily activate kappa-opioid receptors. Dynorphins are distributed throughout the brain and spinal cord and are involved in pain perception, stress responses, and mood regulation.

## Reactions among these elements
1. Adenosine triphosphate => cAMP + Pyrophosphate; enzyme: Adenylate cyclase type 2 (ADCY2), Adenylate cyclase bound to G(s) subunit alpha (ADCY2, GNAS), Adenylate Cyclase  (ADCY10), Adenylyl cyclase complex (ADCY1, ADCY2, ADCY3, ADCY5, ADCY6, ADCY7, ADCY8, ADCY9, ADCY4)
2. Adenosine triphosphate => cAMP; enzyme: Adenylate cyclase type 2 (ADCY2)

## Proteins
Adenylate cyclase type 2 (ADCY2, Q08462); G protein-activated inward rectifier potassium channel 1 (KCNJ3, P48549); Substance-P receptor (TACR1, P25103); Mu-type opioid receptor (OPRM1, P35372); Guanine nucleotide-binding protein G(i) subunit alpha-1 (GNAI1, P63096); Adenylate cyclase

## Genes in the diagram
GABRG2, GABBR1, CACNA1B, GNB1, GNG2

## Compounds and other labels in the diagram
Activation; Adenosine triphosphate; Calcium; CSF b-endorphin; Dopamine; Guanosine triphosphate; Inhibition; Magnesium; Methadone; Potassium; Pyrophosphate; Sodium; Substance P; γ-Aminobutyric acid

## References
PMID 26516461, PMID 24076545, PMID 29083658